EMBL GEMs Nocardiopsis flavescens CGMCC 4 5723: Galactose metabolism
Organism: Nocardiopsis flavescens CGMCC 4 5723
4 reactions and 3 genes.
The model file names no subsystems; reactions are grouped by the subsystem or pathway that their identifiers have in BiGG, VMH, KEGG or MetaCyc, so a group may be only a fragment of its pathway.

1. Galactose 1 phosphate uridylyltransferase, EC 2.7.7.64
   Alpha-D-Galactose 1-phosphate + H+ + UTP <=> Diphosphate + UDPgalactose  (cytosol)
   Genes: WP_073380834.1

2. Raffinose galactohydrolase, EC 3.2.1.22
   H2O + Raffinose => D-Galactose + Sucrose  (cytosol)
   Genes: WP_084737522.1

3. Beta-glucuronidase (tryptophanyl)
   H2O + Tryptophanyl-beta-D-glucuronide => D-Glucuronate + H+ + L-Tryptophan  (cytosol)
   Genes: WP_073380467.1

4. Glucuronosyltransferase (tryptophanyl)
   L-Tryptophan + UDP-D-glucuronate <=> UDP + Tryptophanyl-beta-D-glucuronide  (cytosol)